Organism: Roseovarius spongiae. Proteins placed by automatic annotation (unreviewed entries).

Sub-pathway: L-ectoine from L-aspartate 4-semialdehyde
Step 3 of 3: ectoine synthase (EC 4.2.1.108). Genes: ectC (D6850_02790, A0A3A8B6C4)
  (2S)-4-acetamido-2-aminobutanoate = L-ectoine + H2O [RHEA:17281]

Pathway: ectoine biosynthesis (amine and polyamine biosynthesis) in Roseovarius spongiae.
